MapMan bin: Cell wall organisation > cell wall proteins > hydroxyproline-rich glycoprotein activities > arabinogalactan-protein activities > Fasciclin-type arabinogalactan protein (FLA)
Species: Chenopodium quinoa
Database: MapMan bin assignment (MapMan store resource 546)
Identifier: 21.4.1.1.3
Parent bin: Cell wall organisation > cell wall proteins > hydroxyproline-rich glycoprotein activities > arabinogalactan-protein activities

Genes assigned to this bin (18):
aur62020204-ra, aur62029120-ra, aur62030688-ra, aur62020621-ra, aur62043148-ra, aur62015001-ra, aur62039553-ra, aur62017103-ra, aur62036457-ra, aur62040052-ra, aur62017551-ra, aur62001578-ra, aur62043429-ra, aur62014130-ra, aur62036074-ra, aur62013614-ra, aur62004234-ra, aur62038761-ra
